MapMan bin: Cell cycle organisation > DNA replication > preinitiation > chromatin stabilizing factor (TSK)
Species: Zea mays
Database: MapMan bin assignment (PLAZA 5.0)
Identifier: 13.2.1.7
Parent bin: Cell cycle organisation > DNA replication > preinitiation

Genes assigned to this bin (1):
- LOC103504718 (Protein TONSOKU)
